Organism: Flavobacterium crassostreae. Proteins placed by automatic annotation (unreviewed entries).

Sub-pathway: sirohydrochlorin from precorrin-2
Step 1 of 1: precorrin-2 dehydrogenase (EC 1.3.1.76). Genes: LPBF_08835 (A0A1B9DZM6)
  precorrin-2 + NAD(+) = sirohydrochlorin + NADH + 2 H(+) [RHEA:15613]

Pathway: siroheme biosynthesis (porphyrin-containing compound metabolism) in Flavobacterium crassostreae.
